# Cysteine and methionine metabolism - Shewanella decolorationis
KEGG pathway sdeo00270
Organism: Shewanella decolorationis (Prokaryotes > Bacteria > other Gammaproteobacteria > Shewanella)
The steps and any description are KEGG's general ones. This genome's genes are matched to them by orthology.
Class: Metabolism > Amino acid metabolism

Methionine biosynthesis, aspartate => homoserine => methionine (module M00017, complete in this genome)
Step 1: L-Aspartate => 4-Phospho-L-aspartate. ATP + L-Aspartate <=> ADP + 4-Phospho-L-aspartate (R00480, EC 2.7.2.4). Catalysed by aspartate kinase: D0436_06775, lysC (D0436_18925); bifunctional aspartokinase / homoserine dehydrogenase 1: thrA (D0436_06870); bifunctional aspartokinase / homoserine dehydrogenase 2: D0436_19385.
Step 2: 4-Phospho-L-aspartate => L-Aspartate 4-semialdehyde. L-Aspartate 4-semialdehyde + Orthophosphate + NADP+ <=> 4-Phospho-L-aspartate + NADPH + H+ (R02291, EC 1.2.1.11). Catalysed by aspartate-semialdehyde dehydrogenase: D0436_08445.
Step 3: L-Aspartate 4-semialdehyde <=> L-Homoserine. L-Homoserine + NAD+ <=> L-Aspartate 4-semialdehyde + NADH + H+ (R01773, EC 1.1.1.3). Catalysed by bifunctional aspartokinase / homoserine dehydrogenase 1: thrA; bifunctional aspartokinase / homoserine dehydrogenase 2: D0436_19385. Alternatively: L-Homoserine + NADP+ <=> L-Aspartate 4-semialdehyde + NADPH + H+ (R01775, EC 1.1.1.3). Catalysed by bifunctional aspartokinase / homoserine dehydrogenase 1: thrA; bifunctional aspartokinase / homoserine dehydrogenase 2: D0436_19385.
Step 4: L-Homoserine <=> O-Succinyl-L-homoserine. Succinyl-CoA + L-Homoserine <=> CoA + O-Succinyl-L-homoserine (R01777, EC 2.3.1.46). Catalysed by homoserine O-succinyltransferase/O-acetyltransferase: metA (D0436_14780).
Step 5: O-Succinyl-L-homoserine => L-Cystathionine. O-Succinyl-L-homoserine + L-Cysteine <=> L-Cystathionine + Succinate (R03260, EC 2.5.1.48). Catalysed by cystathionine gamma-synthase: metB (D0436_19390).
Step 6: From the product of step 3: L-Homoserine => O-Phospho-L-homoserine. ATP + L-Homoserine <=> ADP + O-Phospho-L-homoserine (R01771, EC 2.7.1.39). Catalysed by homoserine kinase: thrB (D0436_06875).
Step 7: O-Phospho-L-homoserine => L-Cystathionine. Reaction R13363. No gene is listed for this step.
Step 8: L-Cystathionine => L-Homocysteine. L-Cystathionine + H2O <=> L-Homocysteine + Ammonia + Pyruvate (R01286, EC 4.4.1.13). Catalysed by cysteine-S-conjugate beta-lyase: D0436_12830.
Step 9: L-Homocysteine => L-Methionine. 5-Methyltetrahydrofolate + L-Homocysteine <=> Tetrahydrofolate + L-Methionine (R00946, EC 2.1.1.13). Catalysed by 5-methyltetrahydrofolate--homocysteine methyltransferase: metH (D0436_17810). Alternatively: 5-Methyltetrahydropteroyltri-L-glutamate + L-Homocysteine <=> Tetrahydropteroyltri-L-glutamate + L-Methionine (R04405, EC 2.1.1.14). Catalysed by 5-methyltetrahydropteroyltriglutamate--homocysteine methyltransferase: metE (D0436_04795).

Cysteine biosynthesis, serine => cysteine (module M00021, complete in this genome)
Step 1: L-Serine <=> O-Acetyl-L-serine. L-Serine + Acetyl-CoA <=> O-Acetyl-L-serine + CoA (R00586, EC 2.3.1.30). Catalysed by serine O-acetyltransferase: cysE (D0436_12080).
Step 2: O-Acetyl-L-serine + Hydrogen sulfide => L-Cysteine. O-Acetyl-L-serine + Hydrogen sulfide <=> L-Cysteine + Acetate (R00897, EC 2.5.1.47). Catalysed by cysteine synthase: cysK (D0436_08990).

Methionine salvage pathway (module M00034, partly present)
Step 1: L-Methionine => S-Adenosyl-L-methionine. Orthophosphate + Diphosphate + S-Adenosyl-L-methionine <=> ATP + L-Methionine + H2O (R00177, EC 2.5.1.6). Catalysed by S-adenosylmethionine synthetase: metK (D0436_18190), D0436_19890.
Step 2: S-Adenosyl-L-methionine => S-Adenosylmethioninamine. S-Adenosyl-L-methionine + H+ <=> S-Adenosylmethioninamine + CO2 (R00178, EC 4.1.1.50). Catalysed by S-adenosylmethionine decarboxylase: D0436_09255.
Step 3: S-Adenosylmethioninamine => 5'-Methylthioadenosine. S-Adenosylmethioninamine + Putrescine <=> 5'-Methylthioadenosine + Spermidine (R01920, EC 2.5.1.16). Catalysed by spermidine synthase: D0436_05610.
Step 4: 5'-Methylthioadenosine => 5-Methylthio-D-ribose. 5'-Methylthioadenosine + H2O <=> Adenine + 5-Methylthio-D-ribose (R01401, EC 3.2.2.9). Catalysed by adenosylhomocysteine nucleosidase: D0436_16175.
Step 5: 5-Methylthio-D-ribose => S-Methyl-5-thio-D-ribose 1-phosphate. Reaction R04143. No gene is listed for this step.
- Alternative to steps 4-5: 5'-Methylthioadenosine => S-Methyl-5-thio-D-ribose 1-phosphate. 5'-Methylthioadenosine + Orthophosphate <=> Adenine + S-Methyl-5-thio-D-ribose 1-phosphate (R01402, EC 2.4.2.28). Catalysed by purine-nucleoside/S-methyl-5'-thioadenosine phosphorylase / adenosine deaminase: pgeF (D0436_17220).
Step 6: S-Methyl-5-thio-D-ribose 1-phosphate => S-Methyl-5-thio-D-ribulose 1-phosphate. Reaction R04420. No gene is listed for this step.
Step 7: S-Methyl-5-thio-D-ribulose 1-phosphate => 2,3-Diketo-5-methylthiopentyl-1-phosphate. Reaction R07392. No gene is listed for this step.
Step 8: 2,3-Diketo-5-methylthiopentyl-1-phosphate => 2-Hydroxy-3-keto-5-methylthiopentenyl-1-phosphate. Reaction R07393. No gene is listed for this step.
Step 9: 2-Hydroxy-3-keto-5-methylthiopentenyl-1-phosphate => 1,2-Dihydroxy-5-(methylthio)pent-1-en-3-one. Reaction R07394. No gene is listed for this step.
- Alternative to steps 8-9: 2,3-Diketo-5-methylthiopentyl-1-phosphate => 1,2-Dihydroxy-5-(methylthio)pent-1-en-3-one. 2,3-Diketo-5-methylthiopentyl-1-phosphate + H2O <=> 1,2-Dihydroxy-5-(methylthio)pent-1-en-3-one + Orthophosphate (R07395, EC 3.1.3.77). Catalysed by enolase-phosphatase E1: mtnC (D0436_00640).
Step 10: 1,2-Dihydroxy-5-(methylthio)pent-1-en-3-one => 4-Methylthio-2-oxobutanoic acid. Reaction R07364. No gene is listed for this step.
Step 11: 4-Methylthio-2-oxobutanoic acid => L-Methionine. 4-Methylthio-2-oxobutanoic acid + L-Glutamate <=> L-Methionine + 2-Oxoglutarate (R07396, EC 2.6.1.57). Catalysed by aromatic-amino-acid transaminase: D0436_10060.

Cysteine biosynthesis, methionine => cysteine (module M00609, partly present)
Step 1: L-Methionine => S-Adenosyl-L-methionine. Reaction R00177 (metK, D0436_19890), as in step 1 of module M00034.
Step 2: S-Adenosyl-L-methionine => S-Adenosyl-L-homocysteine. Reaction R10404. No gene is listed for this step.
Step 3: S-Adenosyl-L-homocysteine => S-Ribosyl-L-homocysteine. S-Adenosyl-L-homocysteine + H2O <=> S-Ribosyl-L-homocysteine + Adenine (R00194, EC 3.2.2.9). Catalysed by adenosylhomocysteine nucleosidase: D0436_16175.
Step 4: S-Ribosyl-L-homocysteine => L-Homocysteine. S-Ribosyl-L-homocysteine <=> (S)-4,5-Dihydroxypentane-2,3-dione + L-Homocysteine (R01291, EC 4.4.1.21). Catalysed by S-ribosylhomocysteine lyase: luxS (D0436_06130).
Step 5: L-Homocysteine => L-Cystathionine. Reaction R10305. No gene is listed for this step.
Step 6: L-Cystathionine <=> L-Cysteine. Reaction R01001. No gene is listed for this step.

Further reactions
- S-Adenosyl-L-methionine => S-Adenosyl-L-homocysteine. S-Adenosyl-L-methionine + DNA cytosine <=> S-Adenosyl-L-homocysteine + 5-Methylcytosine in DNA (R04858, EC 2.1.1.37). Catalysed by DNA (cytosine-5)-methyltransferase 1: D0436_24940.
- L-Methionine => Methanethiol. L-Methionine + H2O <=> Methanethiol + Ammonia + 2-Oxobutanoate (R00654, EC 4.4.1.11). Catalysed by methionine-gamma-lyase: megL (D0436_14155).
- Methanethiol => L-Methionine. O-Acetyl-L-homoserine + Methanethiol <=> L-Methionine + Acetate (R00651, EC 2.5.1.49). Catalysed by O-acetylhomoserine (thiol)-lyase: D0436_06095.
- L-Homoserine => O-Acetyl-L-homoserine. Acetyl-CoA + L-Homoserine <=> CoA + O-Acetyl-L-homoserine (R01776, EC 2.3.1.31). Catalysed by homoserine O-succinyltransferase/O-acetyltransferase: metA.
- O-Acetyl-L-homoserine => L-Homocysteine. O-Acetyl-L-homoserine + Hydrogen sulfide <=> L-Homocysteine + Acetate (R01287, EC 2.5.1.49). Catalysed by O-acetylhomoserine (thiol)-lyase: D0436_06095.
- O-Acetyl-L-homoserine => L-Homocysteine. O-Acetyl-L-homoserine + Thiosulfate + Thioredoxin + H+ <=> L-Homocysteine + Sulfite + Thioredoxin disulfide + Acetate (R02026). Catalysed by cystathionine gamma-synthase: metB; O-acetylhomoserine (thiol)-lyase: D0436_06095.
- O-Acetyl-L-homoserine => L-Cystathionine. O-Acetyl-L-homoserine + L-Cysteine <=> L-Cystathionine + Acetate (R03217, EC 2.5.1.48). Catalysed by cystathionine gamma-synthase: metB.
- O-Succinyl-L-homoserine => 2-Oxobutanoate. O-Succinyl-L-homoserine + H2O <=> 2-Oxobutanoate + Succinate + Ammonia (R00999, EC 2.5.1.48). Catalysed by cystathionine gamma-synthase: metB.
- 2-Oxobutanoate <=> (S)-2-Aminobutanoate. (S)-2-Aminobutanoate + 2-Oxoglutarate <=> 2-Oxobutanoate + L-Glutamate (R10991, EC 2.6.1.42). Catalysed by branched-chain amino acid aminotransferase: D0436_02650.
- (S)-2-Aminobutanoate => gamma-L-Glutamyl-L-2-aminobutyrate. ATP + L-Glutamate + (S)-2-Aminobutanoate <=> ADP + Orthophosphate + gamma-L-Glutamyl-L-2-aminobutyrate (R10993, EC 6.3.2.2). Catalysed by glutamate---cysteine ligase: gshA (D0436_17160).
- O-Succinyl-L-homoserine => L-Homocysteine. O-Succinyl-L-homoserine + Hydrogen sulfide <=> L-Homocysteine + Succinate (R01288, EC 2.5.1.48). Catalysed by cystathionine gamma-synthase: metB.
- L-Cysteine <=> Pyruvate. L-Cysteine + H2O <=> Hydrogen sulfide + Pyruvate + Ammonia (R00782, EC 4.4.1.13). Catalysed by cysteine-S-conjugate beta-lyase: D0436_12830.
- 3-Sulfino-L-alanine => 3-Sulfinylpyruvate. 3-Sulfino-L-alanine + 2-Oxoglutarate <=> 3-Sulfinylpyruvate + L-Glutamate (R02619, EC 2.6.1.1). Catalysed by aspartate aminotransferase: D0436_10170.
- Mercaptopyruvate => Pyruvate. Mercaptopyruvate + Thioredoxin <=> Hydrogen sulfide + Pyruvate + Thioredoxin disulfide (R03105, EC 2.8.1.2). Catalysed by thiosulfate/3-mercaptopyruvate sulfurtransferase: D0436_16440.
- L-Cysteine <=> Mercaptopyruvate. L-Cysteine + 2-Oxoglutarate <=> Mercaptopyruvate + Glutamate (R00896, EC 2.6.1.1). Catalysed by aspartate aminotransferase: D0436_10170.
- L-Cysteate <=> 3-Sulfopyruvate. L-Cysteate + 2-Oxoglutarate <=> 3-Sulfopyruvate + L-Glutamate (R02433, EC 2.6.1.1). Catalysed by aspartate aminotransferase: D0436_10170.
- L-Cystine => Thiocysteine. L-Cystine + H2O <=> Pyruvate + Ammonia + Thiocysteine (R02408, EC 4.4.1.13). Catalysed by cysteine-S-conjugate beta-lyase: D0436_12830.
- L-Serine => Dehydroalanine. L-Serine <=> Dehydroalanine + H2O (R00590, EC 4.3.1.17). Catalysed by L-serine dehydratase: D0436_12140.
- O-Phospho-L-serine <=> 3-Phosphonooxypyruvate. O-Phospho-L-serine + 2-Oxoglutarate <=> 3-Phosphonooxypyruvate + L-Glutamate (R04173, EC 2.6.1.52). Catalysed by phosphoserine aminotransferase: serC (D0436_10150).
- 3-Phosphonooxypyruvate <=> 3-Phospho-D-glycerate. 3-Phospho-D-glycerate + NAD+ <=> 3-Phosphonooxypyruvate + NADH + H+ (R01513, EC 1.1.1.95). Catalysed by D-3-phosphoglycerate dehydrogenase / 2-oxoglutarate reductase: serA (D0436_18540).
- O-Phospho-L-serine => L-Cysteine. O-Phospho-L-serine + Hydrogen sulfide <=> L-Cysteine + Orthophosphate (R07274, EC 2.5.1.47). Catalysed by cysteine synthase: cysK.
- O-Acetyl-L-serine => S-Sulfo-L-cysteine. O-Acetyl-L-serine + Thiosulfate <=> S-Sulfo-L-cysteine + Acetate (R03132, EC 2.5.1.144). Catalysed by S-sulfo-L-cysteine synthase (O-acetyl-L-serine-dependent): cysM (D0436_17320).
- L-Methionine S-oxide => L-Methionine. L-Methionine + Thioredoxin disulfide + H2O <=> L-Methionine S-oxide + Thioredoxin (R02025, EC 1.8.4.14). Catalysed by L-methionine (R)-S-oxide reductase: D0436_11525.
- (2R)-3-Sulfolactate <=> 3-Sulfopyruvate. (2R)-3-Sulfolactate + NAD+ <=> 3-Sulfopyruvate + NADH + H+ (R07136, EC 1.1.1.37). Catalysed by malate dehydrogenase: mdh (D0436_04570).

Modules complete in this genome
- Cysteine biosynthesis, serine => cysteine (M00021)
- Methionine biosynthesis, aspartate => homoserine => methionine (M00017)
